One subsystem of 2714353.3 (emmamglass/ProbioticsAndWomensHealth), a genome-scale metabolic model of Vescimonas fastidiosa: 7 reactions and 5 genes.
The model file names no subsystems; reactions are grouped by the subsystem or pathway that their identifiers have in BiGG, VMH, KEGG or MetaCyc, so a group may be only a fragment of its pathway.
The model names genes by KEGG entries, such as fpla:A4U99_05065. These are probably homologs, not this organism's own genes.

reaction | equation | compartment | EC | gene rule | PMID
Pyruvic Carboxylase | H2CO3 + ATP + Pyruvate => ADP + Phosphate + Oxaloacetate + H+ | cytosol | 6.4.1.1 | fpla:A4U99_05065 | -
Citrate Synthase | H2O + Acetyl-CoA + Oxaloacetate => Citrate + CoA + H+ | cytosol | 2.3.3.1, 2.3.3.16, 2.3.3.3 | bprl:CL2_28290 | -
Aconitate Hydratase | Citrate <=> H2O + cis-Aconitate | cytosol | 4.2.1.3, 4.2.1.4 | obj:EIO64_03340 | -
Aconitate Hydratase, Cytoplasmic, Putative / Citrate Hydro-Lyase/Aconitase, Putative | cis-Aconitate + H2O <=> Isocitrate | cytosol | 4.2.1.3 | obj:EIO64_03340 | -
Isocitrate:Nadp+ Oxidoreductase | Isocitrate + NADP <=> NADPH + H+ + Oxalosuccinate | cytosol | 1.1.1.42 | obj:EIO64_03345 | -
IDH (ambiguous) | Oxalosuccinate + H+ => CO2 + 2-Oxoglutarate | cytosol | 1.1.1.42, 4.1.1.- | obj:EIO64_03345 | -
Malate Dehydrogenase (Nad) | L-Malate + NAD <=> NADH + Oxaloacetate + H+ | cytosol | 1.1.1.299, 1.1.1.37 | cvo:CVOL_0810 | -

Genes: bprl:CL2_28290, fpla:A4U99_05065, obj:EIO64_03345, cvo:CVOL_0810, obj:EIO64_03340

Subsystem: Citrate cycle (TCA cycle)